Protein glycosylation in Streptomyces resistomycificus

Class: Protein modification. Proteins placed by automatic annotation (unreviewed entries).

Other members. Genes: ADK37_04195 (A0A0L8LX79)
